Organism: Capsicum annuum
Source: MapMan bin assignment (PLAZA 5.0)

Genes assigned to this bin (10):
CAN.G107.18, CAN.G523.68, CAN.G630.71, CAN.G1868.3, CAN.G27.29, CAN.G1731.3, CAN.G6863.1, CAN.G1731.2, CAN.G609.15, CAN.G69.19

MapMan bin: Cellular respiration > oxidative phosphorylation > alternative NAD(P)H dehydrogenase activities > alternative oxidase (AOx)
Identifier: 2.4.2.2
Parent bin: Cellular respiration > oxidative phosphorylation > alternative NAD(P)H dehydrogenase activities
